Selenocompound metabolism - Hydrogenophilus thermoluteolus
KEGG pathway htl00450
Organism: Hydrogenophilus thermoluteolus (Prokaryotes > Bacteria > other Pseudomonadota > Hydrogenophilus)
Projected from a reference pathway through KEGG orthologs, so not all of it need apply to this organism.
Class: Metabolism > Metabolism of other amino acids

## Reactions
- L-Selenocysteine => L-Alanine + Hydrogen selenide. L-Selenocysteine + Reduced acceptor <=> Hydrogen selenide + L-Alanine + Acceptor (R03599, EC 4.4.1.16). Catalysed by cysteine desulfurase / selenocysteine lyase: HPTL_1057.
- Hydrogen selenide => Selenophosphoric acid. ATP + Hydrogen selenide + H2O <=> AMP + Selenophosphoric acid + Orthophosphate (R03595, EC 2.7.9.3). Catalysed by selenide, water dikinase: HPTL_0901.
- Selenate => Adenylyl selenate. ATP + Selenate <=> Diphosphate + Adenylyl selenate (R04929, EC 2.7.7.4). Catalysed by sulfate adenylyltransferase subunit 1: HPTL_0824; sulfate adenylyltransferase subunit 2: HPTL_0823.
- Selenohomocysteine => L-Selenomethionine. Selenohomocysteine + 5-Methyltetrahydropteroyltri-L-glutamate <=> L-Selenomethionine + Tetrahydropteroyltri-L-glutamate (R09365, EC 2.1.1.13). Catalysed by 5-methyltetrahydrofolate--homocysteine methyltransferase: metH (HPTL_1912).
- L-Selenomethionine => Selenomethionyl-tRNA(Met). ATP + L-Selenomethionine + tRNA(Met) <=> AMP + Diphosphate + Selenomethionyl-tRNA(Met) (R04773, EC 6.1.1.10). Catalysed by methionyl-tRNA synthetase: metG (HPTL_1441).
- Selenite => Hydrogen selenide. Hydrogen selenide + 3 NADP+ + 3 H2O <=> Selenite + 3 NADPH + 5 H+ (R03596, EC 1.8.1.9). Catalysed by thioredoxin reductase (NADPH): trxB (HPTL_0643).
- Methylselenic acid => Methaneselenol. 2 NADPH + 2 H+ + Methylselenic acid <=> 2 NADP+ + 2 H2O + Methaneselenol (R09372, EC 1.8.1.9). Catalysed by thioredoxin reductase (NADPH): trxB.
